One subsystem of EMBL GEMs Acinetobacter populi PBJ7, a genome-scale metabolic model of Acinetobacter populi PBJ7: 28 reactions and 20 genes.
The model file names no subsystems; reactions are grouped by the subsystem or pathway that their identifiers have in BiGG, VMH, KEGG or MetaCyc, so a group may be only a fragment of its pathway.

reaction | equation | compartment | EC | gene rule | PMID
GlcNAc-anhMurNAc transport in via proton symport (periplasm) | N-Acetyl-D-glucosamine(anhydrous)N-Acetylmuramic acid [periplasm] + H+ [periplasm] => N-Acetyl-D-glucosamine(anhydrous)N-Acetylmuramic acid [cytosol] + H+ [cytosol] | several | - | WP_087618725.1 | -
N-Acetyl-D-glucosamine(anhydrous)N-Acetylmuramyl beta -1,4-N-acetylglucosaminidase | N-Acetyl-D-glucosamine(anhydrous)N-Acetylmuramic acid + H2O => N-Acetyl-D-glucosamine + 1,6-anhydrous-N-Acetylmuramate | cytosol | - | WP_087619291.1 | -
N-acetylglucosamine kinase | N-Acetyl-D-glucosamine + ATP => N-Acetyl-D-glucosamine 6-phosphate + ADP + H+ | cytosol | 2.7.1.59 | - | -
1,6-anhydrous-N-Acetylmuramate kinase | 1,6-anhydrous-N-Acetylmuramate + ATP + H2O => N-acetylmuramate 6-phosphate + ADP + H+ | cytosol | - | WP_087621353.1 | -
L-alanyl-gamma-L-glutamate peptidase | L-alanine-L-glutamate + H2O => L-Alanine + L-Glutamate | cytosol | 3.4.13.18 | WP_087621323.1 | -
Murein D,D-endopeptidase (murein5px4p) (periplasm) | H2O + Two disacharide linked murein units, pentapeptide crosslinked tetrapeptide (A2pm->D-ala) (middle of chain) => Two linked disacharide pentapeptide and tetrapeptide murein units (uncrosslinked, middle of chain) | periplasm | - | WP_087619902.1 | -
Murein D,D-endopeptidase (murein4px4px4p) (periplasm) | H2O + Three disacharide linked murein units (tetrapeptide crosslinked tetrapeptide (A2pm->D-ala) & tetrapeptide corsslinked tetrapeptide (A2pm->D-ala)) (middle of chain) => Three disacharide linked murein units (tetrapeptide crosslinked tetrapeptide (A2pm->D-ala), one uncrosslinked tetrapaptide) (middle of chain) | periplasm | - | WP_087619902.1 | -
Murein lytic transglycosylase (murein4px4p4p) (periplasm) | Three disacharide linked murein units (tetrapeptide crosslinked tetrapeptide (A2pm->D-ala), one uncrosslinked tetrapaptide) (middle of chain) => N-Acetyl-D-glucosamine(anhydrous)N-Acetylmuramyl-tetrapeptide + Two disacharide linked murein units, tetrapeptide corsslinked tetrapeptide (A2pm->D-ala) (middle of chain) | periplasm | - | WP_087618883.1 or WP_087619915.1 or WP_087620217.1 or WP_087620220.1 or WP_087620499.1 or WP_087621141.1 | -
GlcNAc-anhMurNAc tetrapeptide transport in via proton symport (periplasm) | N-Acetyl-D-glucosamine(anhydrous)N-Acetylmuramyl-tetrapeptide [periplasm] + H+ [periplasm] => N-Acetyl-D-glucosamine(anhydrous)N-Acetylmuramyl-tetrapeptide [cytosol] + H+ [cytosol] | several | - | WP_087618725.1 | -
N-Acetyl-D-glucosamine(anhydrous)N-Acetylmuramyl-tetrapeptide amidase | N-Acetyl-D-glucosamine(anhydrous)N-Acetylmuramyl-tetrapeptide + H2O => L-alanine-D-glutamate-meso-2,6-diaminoheptanedioate-D-alanine + N-Acetyl-D-glucosamine(anhydrous)N-Acetylmuramic acid | cytosol | - | WP_087621944.1 | -
Tetrapeptide L,D-carboxypeptidase | L-alanine-D-glutamate-meso-2,6-diaminoheptanedioate-D-alanine + H2O => L-alanine-D-glutamate-meso-2,6-diaminoheptanedioate + D-Alanine | cytosol | - | WP_087619303.1 | -
UDP-N-acetylmuramate:L-alanyl-gamma-D-glutamyl-meso-diaminopimelate ligase | L-alanine-D-glutamate-meso-2,6-diaminoheptanedioate + ATP + UDP-N-acetylmuramate => ADP + H+ + Phosphate + UDP-N-acetylmuramoyl-L-alanyl-D-gamma-glutamyl-meso-2,6-diaminopimelate | cytosol | - | WP_087621364.1 | -
UDP-N-acetylmuramate:L-alanyl-gamma-D-glutamyl-meso-diaminopimelate-D-alanine ligase | L-alanine-D-glutamate-meso-2,6-diaminoheptanedioate-D-alanine + ATP + UDP-N-acetylmuramate => ADP + H+ + Phosphate + UDP-N-acetylmuramoyl-L-alanyl-D-gamma-glutamyl-meso-2,6-diaminopimelate-D-alanine | cytosol | - | WP_087621364.1 | -
UDP-N-acetylmuramoyl-L-alanyl-D-gamma-glutamyl-meso-2,6-diaminopimelate-D-alanine L,D-carboxypeptidase | H2O + UDP-N-acetylmuramoyl-L-alanyl-D-gamma-glutamyl-meso-2,6-diaminopimelate-D-alanine => D-Alanine + UDP-N-acetylmuramoyl-L-alanyl-D-gamma-glutamyl-meso-2,6-diaminopimelate | cytosol | - | WP_087619303.1 | -
N-Acetyl-D-glucosamine(anhydrous)N-Acetylmuramyl-tetrapeptide L,D-carboxypeptidase | N-Acetyl-D-glucosamine(anhydrous)N-Acetylmuramyl-tetrapeptide + H2O => D-Alanine + N-Acetyl-D-glucosamine(anhydrous)N-Acetylmuramyl-tripeptide | cytosol | - | WP_087619303.1 | -
N-Acetyl-D-glucosamine(anhydrous)N-Acetylmuramyl-tripeptide amidase | N-Acetyl-D-glucosamine(anhydrous)N-Acetylmuramyl-tripeptide + H2O => L-alanine-D-glutamate-meso-2,6-diaminoheptanedioate + N-Acetyl-D-glucosamine(anhydrous)N-Acetylmuramic acid | cytosol | - | WP_087621944.1 | -
N-Acetyl-D-glucosamine(anhydrous)N-Acetylmuramyl-tripeptide beta -1,4-N-acetylglucosaminidase | N-Acetyl-D-glucosamine(anhydrous)N-Acetylmuramyl-tripeptide + H2O => N-Acetyl-D-glucosamine + 1,6-anhydrous-N-Acetylmuramyl-tripeptide | cytosol | - | WP_087619291.1 | -
Anhydrous-N-Acetylmuramyl-tripeptide amidase | 1,6-anhydrous-N-Acetylmuramyl-tripeptide + H2O => L-alanine-D-glutamate-meso-2,6-diaminoheptanedioate + 1,6-anhydrous-N-Acetylmuramate | cytosol | - | WP_087621944.1 | -
N-Acetyl-D-glucosamine(anhydrous)N-Acetylmuramyl-tetrapeptide beta -1,4-N-acetylglucosaminidase | N-Acetyl-D-glucosamine(anhydrous)N-Acetylmuramyl-tetrapeptide + H2O => N-Acetyl-D-glucosamine + 1,6-anhydrous-N-Acetylmuramyl-tetrapeptide | cytosol | - | WP_087619291.1 | -
Anhydrous-N-Acetylmuramyl-tetrapeptide amidase | 1,6-anhydrous-N-Acetylmuramyl-tetrapeptide + H2O => L-alanine-D-glutamate-meso-2,6-diaminoheptanedioate-D-alanine + 1,6-anhydrous-N-Acetylmuramate | cytosol | - | WP_087621944.1 | -
Anhydrous-N-Acetylmuramyl-tetrapeptide L,D-carboxypeptidase | 1,6-anhydrous-N-Acetylmuramyl-tetrapeptide + H2O => D-Alanine + 1,6-anhydrous-N-Acetylmuramyl-tripeptide | cytosol | - | WP_087619303.1 | -
Murein D,D-endopeptidase (murein4px4p) (periplasm) | H2O + Two disacharide linked murein units, tetrapeptide corsslinked tetrapeptide (A2pm->D-ala) (middle of chain) => Two linked disacharide tetrapeptide murein units (uncrosslinked, middle of chain) | periplasm | - | WP_087619902.1 | -
Murein lytic transglycosylase (murein4p4p) (periplasm) | Two linked disacharide tetrapeptide murein units (uncrosslinked, middle of chain) => 2 N-Acetyl-D-glucosamine(anhydrous)N-Acetylmuramyl-tetrapeptide | periplasm | - | WP_087618883.1 or WP_087619915.1 or WP_087620217.1 or WP_087620220.1 or WP_087620499.1 or WP_087621141.1 | -
Murein L,D-endopeptidase (murein3px3p) (periplasm) | H2O + Two disacharide linked murein units, tripeptide crosslinked tripeptide (A2pm->A2pm) (middle of chain) => Two linked disacharide tripeptide murein units (uncrosslinked, middle of chain) | periplasm | - | WP_087620143.1 or WP_087620144.1 or WP_087620363.1 or WP_087620411.1 or WP_087620783.1 or WP_087621747.1 | -
Murein lytic transglycosylase (murein3p3p) (periplasm) | Two linked disacharide tripeptide murein units (uncrosslinked, middle of chain) => 2 N-Acetyl-D-glucosamine(anhydrous)N-Acetylmuramyl-tripeptide | periplasm | - | WP_087618883.1 or WP_087619915.1 or WP_087620217.1 or WP_087620220.1 or WP_087620499.1 or WP_087621141.1 | -
GlcNAc-anhMurNAc tripeptide transport in via proton symport (periplasm) | N-Acetyl-D-glucosamine(anhydrous)N-Acetylmuramyl-tripeptide [periplasm] + H+ [periplasm] => N-Acetyl-D-glucosamine(anhydrous)N-Acetylmuramyl-tripeptide [cytosol] + H+ [cytosol] | several | - | WP_087618725.1 | -
Murein L,D-endopeptidase (murein5px3p) (periplasm) | H2O + Two disacharide linked murein units, pentapeptide corsslinked tripeptide (A2pm->A2pm) (middle of chain) => Two linked disacharide pentapeptide and tripeptide murein units (uncrosslinked, middle of chain) | periplasm | - | WP_087620143.1 or WP_087620144.1 or WP_087620363.1 or WP_087620411.1 or WP_087620783.1 or WP_087621747.1 | -
Murein lytic transglycosylase (murein4p3p) (periplasm) | Two linked disacharide tetrapeptide and tripeptide murein units (uncrosslinked, middle of chain) => N-Acetyl-D-glucosamine(anhydrous)N-Acetylmuramyl-tripeptide + N-Acetyl-D-glucosamine(anhydrous)N-Acetylmuramyl-tetrapeptide | periplasm | - | WP_087618883.1 or WP_087619915.1 or WP_087620217.1 or WP_087620220.1 or WP_087620499.1 or WP_087621141.1 | -

Genes: WP_087619303.1, WP_087621944.1, WP_087619291.1, WP_087618725.1, WP_087621353.1, WP_087621323.1, WP_087619902.1, WP_087620143.1, WP_087620144.1, WP_087620363.1, WP_087620411.1, WP_087620783.1, WP_087621747.1, WP_087618883.1, WP_087619915.1, WP_087620217.1, WP_087620220.1, WP_087620499.1, WP_087621141.1, WP_087621364.1

Subsystem: Murein Recycling